Phosphatidylglycerol biosynthesis in Cystoisospora suis

Class: Phospholipid metabolism. Proteins placed by automatic annotation (unreviewed entries).

Sub-pathway: phosphatidylglycerol from CDP-diacylglycerol
Step 1 of 2: CDP-diacylglycerol--glycerol-3-phosphate 1-phosphatidyltransferase (EC 2.7.8.5). Genes: CSUI_006946 (A0A2C6JXN6)
  a CDP-1,2-diacyl-sn-glycerol + sn-glycerol 3-phosphate = a 1,2-diacyl-sn-glycero-3-phospho-(1'-sn-glycero-3'-phosphate) + CMP + H(+) [RHEA:12593]
